L-nicotianamine biosynthesis

Organism: Quercus lobata
Source: ValleyoakCyc enzyme list, placed on PMN pathways by enzyme name (computationally predicted pathway/genome database)

Identifier: PWY-5957
Synonyms: NA biosynthesis
Pathway class: Secondary Metabolite Biosynthesis
Evidence in the reference record: experimental
References: PMID 14690510

Summary (from the reference record of this pathway):
L-nicotianamine (NA) is ubiquitous throughout the plant kingdom acting as general chelator and is implicated in the maintenance of Fe homeostasis. Several studies have shown that L-nicotianamine is involved in long distance transport of metal ions and is directly associated with the regulation of metal transfer within cells [PMID 12782722]. L-nicotianamine is present in all plant organs but is never secreted out. Thus, NA has a physiological role in iron-trafficking internally [PMID 10069850]. Studies with transgenic Nicotiana tabacum plants have shown that L-nicotianamine affects flower morphogenesis at very low concentrations, normal flower development requires higher NA concentrations. L-nicotianamine and iron are required for normal flower development [PMID 12782722].

Steps:
1. S-adenosyl-L-methionine => 3 H+ + L-nicotianamine + 3 S-methyl-5'-thioadenosine (EC 2.5.1.43; 2.5.1.43-RXN)
   enzyme: nicotianamine synthase, encoded by QL06P011787, QL03P008689, QL03P008757, QL03P013669, QL03P013718, QL03P039833

Genes (6): QL06P011787, QL03P008689, QL03P008757, QL03P013669, QL03P013718, QL03P039833
